Organism: Winogradskyella flava. Proteins placed by automatic annotation (unreviewed entries).

Member: dTDP-4-dehydrorhamnose 3,5-epimerase (EC 5.1.3.13). Genes: rfbC (H7F21_02085, A0A842IPR1)
  dTDP-4-dehydro-6-deoxy-alpha-D-glucose = dTDP-4-dehydro-beta-L-rhamnose [RHEA:16969]
Member: dTDP-4-dehydrorhamnose reductase (EC 1.1.1.133). Genes: rfbD (H7F21_02080, A0A842IMI6)
  dTDP-beta-L-rhamnose + NADP(+) = dTDP-4-dehydro-beta-L-rhamnose + NADPH + H(+) [RHEA:21796]

Pathway: dTDP-L-rhamnose biosynthesis (carbohydrate biosynthesis) in Winogradskyella flava.
